MapMan bin: Lipid metabolism > fatty acid biosynthesis > acetyl-CoA generation > plastidial pyruvate dehydrogenase complex > E1 pyruvate dehydrogenase subcomplex > subunit alpha
Species: Sorghum bicolor
Database: MapMan bin assignment (PLAZA 5.0)
Identifier: 5.1.2.2.1.1
Parent bin: Lipid metabolism > fatty acid biosynthesis > acetyl-CoA generation > plastidial pyruvate dehydrogenase complex > E1 pyruvate dehydrogenase subcomplex

Genes assigned to this bin (1):
- LOC8065978 (pyruvate dehydrogenase E1 component subunit alpha-3, chloroplastic)
